Peptidoglycan biosynthesis in Streptomyces angustmyceticus

Class: Cell wall biogenesis. Proteins placed by automatic annotation (unreviewed entries).

Member: D-alanine--D-alanine ligase (EC 6.3.2.4). Genes: ddl (San01_45200, A0A5J4LCX2)
  2 D-alanine + ATP = D-alanyl-D-alanine + ADP + phosphate + H(+) [RHEA:11224]
Member: UDP-N-acetylmuramate dehydrogenase (EC 1.3.1.98). Genes: murB_1 (San01_53750, A0A5J4LFH9), murB_2 (San01_60290, A0A5J4LNA4)
  UDP-N-acetyl-alpha-D-muramate + NADP(+) = UDP-N-acetyl-3-O-(1-carboxyvinyl)-alpha-D-glucosamine + NADPH + H(+) [RHEA:12248]
Member: UDP-N-acetylmuramoyl-L-alanine--D-glutamate ligase (EC 6.3.2.9). Genes: murD (San01_68910, A0A5J4LJZ2)
  UDP-N-acetyl-alpha-D-muramoyl-L-alanine + D-glutamate + ATP = UDP-N-acetyl-alpha-D-muramoyl-L-alanyl-D-glutamate + ADP + phosphate + H(+) [RHEA:16429]
Member: UDP-N-acetylmuramate--L-alanine ligase (EC 6.3.2.8). Genes: murC (San01_10880, A0A5J4L9W3)
  UDP-N-acetyl-alpha-D-muramate + L-alanine + ATP = UDP-N-acetyl-alpha-D-muramoyl-L-alanine + ADP + phosphate + H(+) [RHEA:23372]
Member: UDP-N-acetylmuramoyl-L-alanyl-D-glutamate--2,6-diaminopimelate ligase (EC 6.3.2.13). Genes: murE (San01_68880, A0A5J4LRW7)
  UDP-N-acetyl-alpha-D-muramoyl-L-alanyl-D-glutamate + meso-2,6-diaminopimelate + ATP = UDP-N-acetyl-alpha-D-muramoyl-L-alanyl-gamma-D-glutamyl-meso-2,6-diaminopimelate + ADP + phosphate + H(+) [RHEA:23676]
Member: UDP-N-acetylmuramoyl-tripeptide--D-alanyl-D-alanine ligase (EC 6.3.2.10). Genes: murF (San01_68890, A0A5J4LQQ8)
  D-alanyl-D-alanine + UDP-N-acetyl-alpha-D-muramoyl-L-alanyl-gamma-D-glutamyl-meso-2,6-diaminopimelate + ATP = UDP-N-acetyl-alpha-D-muramoyl-L-alanyl-gamma-D-glutamyl-meso-2,6-diaminopimeloyl-D-alanyl-D-alanine + ADP + phosphate + H(+) [RHEA:28374]
Member: phospho-N-acetylmuramoyl-pentapeptide-transferase (EC 2.7.8.13). Genes: mraY (San01_68900, A0A5J4LQY2)
  UDP-N-acetyl-alpha-D-muramoyl-L-alanyl-gamma-D-glutamyl-meso-2,6-diaminopimeloyl-D-alanyl-D-alanine + di-trans,octa-cis-undecaprenyl phosphate = di-trans,octa-cis-undecaprenyl diphospho-N-acetyl-alpha-D-muramoyl-L-alanyl-D-glutamyl-meso-2,6-diaminopimeloyl-D-alanyl-D-alanine + UMP [RHEA:28386]
Member: undecaprenyldiphospho-muramoylpentapeptide beta-N-acetylglucosaminyltransferase (EC 2.4.1.227). Genes: murG_1 (San01_31630, A0A5J4LGQ1), murG_2 (San01_68930, A0A5J4LVI8)
  di-trans,octa-cis-undecaprenyl diphospho-N-acetyl-alpha-D-muramoyl-L-alanyl-D-glutamyl-meso-2,6-diaminopimeloyl-D-alanyl-D-alanine + UDP-N-acetyl-alpha-D-glucosamine = di-trans,octa-cis-undecaprenyl diphospho-[N-acetyl-alpha-D-glucosaminyl-(1->4)]-N-acetyl-alpha-D-muramoyl-L-alanyl-D-glutamyl-meso-2,6-diaminopimeloyl-D-alanyl-D-alanine + UDP + H(+) [RHEA:31227]
Member: lipid II isoglutaminyl synthase (glutamine-hydrolyzing) (EC 6.3.5.13); glutaminase (EC 3.5.1.2). Genes: gatD (San01_05140, A0A5J4L0V7)
  beta-D-GlcNAc-(1->4)-Mur2Ac(oyl-L-Ala-gamma-D-Glu-L-Lys-D-Ala-D-Ala)-di-trans,octa-cis-undecaprenyl diphosphate + L-glutamine + ATP + H2O = beta-D-GlcNAc-(1->4)-Mur2Ac(oyl-L-Ala-D-isoglutaminyl-L-Lys-D-Ala-D-Ala)-di-trans,octa-cis-undecaprenyl diphosphate + L-glutamate + ADP + phosphate + H(+) [RHEA:57928]
  L-glutamine + H2O = L-glutamate + NH4(+) [RHEA:15889]
Member: lipid II isoglutaminyl synthase (glutamine-hydrolyzing) (EC 6.3.5.13). Genes: murT (San01_05150, A0A5J4LBK4)
  beta-D-GlcNAc-(1->4)-Mur2Ac(oyl-L-Ala-gamma-D-Glu-L-Lys-D-Ala-D-Ala)-di-trans,octa-cis-undecaprenyl diphosphate + L-glutamine + ATP + H2O = beta-D-GlcNAc-(1->4)-Mur2Ac(oyl-L-Ala-D-isoglutaminyl-L-Lys-D-Ala-D-Ala)-di-trans,octa-cis-undecaprenyl diphosphate + L-glutamate + ADP + phosphate + H(+) [RHEA:57928]
  beta-D-GlcNAc-(1->4)-Mur2Ac(oyl-L-Ala-gamma-D-Glu-L-Lys-D-Ala-D-Ala)-di-trans,octa-cis-undecaprenyl diphosphate + ATP = beta-D-GlcNAc-(1->4)-Mur2Ac(oyl-L-Ala-gamma-D-O-P-Glu-L-Lys-D-Ala-D-Ala)-di-trans,octa-cis-undecaprenyl diphosphate + ADP [RHEA:59488]
  beta-D-GlcNAc-(1->4)-Mur2Ac(oyl-L-Ala-gamma-D-O-P-Glu-L-Lys-D-Ala-D-Ala)-di-trans,octa-cis-undecaprenyl diphosphate + NH4(+) = beta-D-GlcNAc-(1->4)-Mur2Ac(oyl-L-Ala-D-isoglutaminyl-L-Lys-D-Ala-D-Ala)-di-trans,octa-cis-undecaprenyl diphosphate + phosphate + H(+) [RHEA:57932]
Other members. Genes: San01_11600 (A0A5J4L3T2), San01_06060 (A0A5J4L9D6), San01_31930 (A0A5J4LGT2), San01_36480 (A0A5J4LH07), San01_37230 (A0A5J4LI44), San01_31950 (A0A5J4LJ40), San01_67100 (A0A5J4LQF0), San01_53130 (A0A5J4LR00), San01_70980 (A0A5J4LSG7)
